Vesicle trafficking > ER export trafficking > vesicle tethering
Beta vulgaris, MapMan bin assignment (PLAZA 5.0)

Identifier: 22.1.3
Parent bin: Vesicle trafficking > ER export trafficking
Child terms with annotated genes: Vesicle trafficking > ER export trafficking > vesicle tethering > TRAPP-I tethering complex (6)

Vesicle trafficking > ER export trafficking > vesicle tethering > TRAPP-I tethering complex (6):
EL10Ac4g09248, EL10Ac4g09510, EL10Ac6g14261, EL10Ac1g01013, EL10Ac5g13057, EL10Ac4g09955
